L-phenylalanine biosynthesis in Shouchella clausii KSM-K16

Class: Amino-acid biosynthesis. Proteins placed by automatic annotation (unreviewed entries).

Sub-pathway: phenylpyruvate from prephenate
Step 1 of 1: prephenate dehydratase (EC 4.2.1.51). Genes: pheA (ABC1544, Q5WHS6)
  prephenate + H(+) = 3-phenylpyruvate + CO2 + H2O [RHEA:21648]
